L-alanine biosynthesis III

Organism: Cucumis sativus
Source: CucumberCyc enzyme list, placed on PMN pathways by enzyme name (computationally predicted pathway/genome database)

Steps:
1. L-cysteine + an [L-cysteine desulfurase]-L-cysteine <=> L-alanine + an [L-cysteine desulfurase]-S-sulfanyl-L-cysteine (EC 2.8.1.7; RXN0-308)
   enzyme: L-cysteine:[protein cysteine] sulfurtransferase, encoded by Cucsa.086720, Cucsa.100980, Cucsa.103520

Genes (3): Cucsa.086720, Cucsa.100980, Cucsa.103520

Identifier: PWY0-1021
Pathway class: L-alanine Biosynthesis
Evidence in the reference record: experimental

Summary (from the reference record of this pathway):
General background: The formation of alanine, one of the most abundant amino acids in plants can be synthesized in plants via two pathways; the formation of alanine from pyruvate (see L-alanine biosynthesis II) and the usage of L-cysteine as a substrate to produce L-alanine and elemental sulfur (this pathway). The enzyme catalyzing the latter, i.e. cysteine desulfurases are essential enzymes which have been found to be required in all living organisms for the synthesis of iron-sulfur (Fe-S) clusters (for review see [PMID 15951221]). Beside the formation of those Fe-S clusters the cysteine desulfurases are involved in a number of more unspecific functions through their sulfur transferase activity. Most notably is their involvement in the PWY-5354-ARA and superpathway of thiamine diphosphate biosynthesis I which constitute cofactors essential for numerous reactions in plants (e.g. [PMID 11578927] as well as their participation in photosynthetic processes About the pathway: Arabidopsis thaliana contains two cysteine desulfurases located in mitochondria and chloroplasts. The plastidic cysteine desulfurase, i.e. NFS2 (AT1G08490) has been investigated in some detail revealing the involvement of the enzyme in Fe-S cluster biosynthesis and/or Selenium metabolism [PMID 12033984] [PMID 12427997]. The mitochondrial form of cysteine desulfurase, i.e. NFS1 (AT5G65720) has been discussed as a proof for the existence of a conserved Fe/S-cluster biosynthesis in mitochondria which is probably linked to intracellular iron homeostasis [PMID 11158531]. Proteins involved in the sulfur (SUF) protein-mediated Fe-S cluster biogenesis such as AtSufE have been shown to induce both the mitochondrial and the plastidic form of cysteine desulfursase [PMID 16437155]. Silencing of the plastidic cysteine desulfurase did not influence the mitochondrial form corroborating the finding that mitochondria and chloroplasts have separate, crucial cysteine desulfurases and Fe-S cluster assembly mechanisms [PMID 17372218].
